# Phytohormone action > brassinosteroid > conjugation and degradation > steroid sulphotransferase

Organism: Pisum sativum
Source: MapMan bin assignment (PLAZA 5.0)

Genes assigned to this bin (3):
- Psat0s2273g0120
- Psat0s2711g0160
- Psat4g118600

Identifier: 11.3.3.1
Parent bin: Phytohormone action > brassinosteroid > conjugation and degradation
